# Phytohormone action > jasmonic acid > conjugation and degradation

Organism: Utricularia gibba
Source: MapMan bin assignment (PLAZA 5.0)

Phytohormone action > jasmonic acid > conjugation and degradation > jasmonoyl-amino acid synthetase (JAR1) (2):
unitig_736.g22816, unitig_899.g14809

Phytohormone action > jasmonic acid > conjugation and degradation > jasmonoyl-amino acid hydroxylase (1):
unitig_52.g17110

Identifier: 11.7.3
Parent bin: Phytohormone action > jasmonic acid
Child terms with annotated genes: Phytohormone action > jasmonic acid > conjugation and degradation > jasmonoyl-amino acid synthetase (JAR1) (2); Phytohormone action > jasmonic acid > conjugation and degradation > jasmonoyl-amino acid hydroxylase (1)
